A KEGG organism pathway
Organism: Oceanisphaera avium (Prokaryotes > Bacteria > other Gammaproteobacteria > Oceanisphaera)
Genes are placed on KEGG's reference pathway by orthology. The organism may not use every step.

[Genes]
  CBP12_01675: transcription-repair coupling factor [K03723; EC 5.6.2.4]
  CBP12_12015: excinuclease ABC subunit A [K03701]
  CBP12_02100: excinuclease ABC subunit B [K03702]
  CBP12_10025: DNA helicase II [K03657; EC 5.6.2.4]
  CBP12_09970: DNA polymerase I [K02335; EC 2.7.7.7]
  ligA (CBP12_06930): DNA ligase (NAD(+)) LigA [K01972; EC 6.5.1.2]
  CBP12_06815: hypothetical protein [K10844; EC 5.6.2.3]

The pathway described above: Nucleotide excision repair - Oceanisphaera avium
KEGG pathway ocm03420
Class: Genetic Information Processing > Replication and repair
